# Nucleotide excision repair - Agarivorans sp. OAG1
KEGG pathway agar03420
Organism: Agarivorans sp. OAG1 (Prokaryotes > Bacteria > other Gammaproteobacteria > Agarivorans)
Projected from a reference pathway through KEGG orthologs, so not all of it need apply to this organism.
Class: Genetic Information Processing > Replication and repair

[Genes]
  ligA (OAG1_29490): DNA ligase [K01972; EC 6.5.1.2]
  polA (OAG1_39970): DNA polymerase I [K02335; EC 2.7.7.7]
  uvrD (OAG1_40040): DNA helicase [K03657; EC 5.6.2.4]
  uvrA (OAG1_05510): excinuclease ABC subunit A [K03701]
  uvrB (OAG1_21290): excinuclease ABC subunit B [K03702]
  uvrC (OAG1_22890): excinuclease ABC subunit C [K03703]
  mfd (OAG1_18000): transcription-repair-coupling factor [K03723; EC 5.6.2.4]
